Organism: Cucumis sativus
Source: MapMan bin assignment (MapMan store resource 536)

Genes assigned to this bin (4):
csav3_1g038210, csav3_3g017200, csav3_4g007050, csav3_4g024990

MapMan bin: Cell wall organisation > pectin > modification and degradation > pectin acetylation > pectin acetylesterase (PAE)
Identifier: 21.3.5.4.3
Parent bin: Cell wall organisation > pectin > modification and degradation > pectin acetylation
